O-Antigen nucleotide sugar biosynthesis - Halomonas binhaiensis
KEGG pathway hbh00541
Organism: Halomonas binhaiensis (Prokaryotes > Bacteria > other Gammaproteobacteria > Halomonas)
Derived from the reference map by orthology, which does not show that the pathway is active here.
Class: Metabolism > Glycan biosynthesis and metabolism

dTDP-L-Rha biosynthesis, Glc-1P => dTDP-L-Rha (module M00793, complete in this genome):
1) D-Glucose 1-phosphate => dTDP-glucose. dTTP + D-Glucose 1-phosphate <=> Diphosphate + dTDP-glucose (R02328, EC 2.7.7.24). Catalysed by glucose-1-phosphate thymidylyltransferase: rfbA (E4T21_00030), rfbA (E4T21_01155).
2) dTDP-glucose => dTDP-4-oxo-6-deoxy-D-glucose. dTDP-glucose <=> dTDP-4-oxo-6-deoxy-D-glucose + H2O (R06513, EC 4.2.1.46). Catalysed by dTDP-glucose 4,6-dehydratase: rfbB (E4T21_00025), rfbB (E4T21_01165).
3) dTDP-4-oxo-6-deoxy-D-glucose <=> dTDP-4-dehydro-beta-L-rhamnose (R06514, EC 5.1.3.13). Catalysed by dTDP-4-dehydrorhamnose 3,5-epimerase: rfbC (E4T21_01140).
4) dTDP-4-dehydro-beta-L-rhamnose => dTDP-L-rhamnose. dTDP-L-rhamnose + NADP+ <=> dTDP-4-dehydro-beta-L-rhamnose + NADPH + H+ (R02777, EC 1.1.1.133). Catalysed by dTDP-4-dehydrorhamnose reductase: rfbD (E4T21_01160).

Further reactions:
* UDP-glucose => UDP-glucuronate. UDP-glucose + H2O + 2 NAD+ <=> UDP-glucuronate + 2 NADH + 2 H+ (R00286, EC 1.1.1.22). Catalysed by UDPglucose 6-dehydrogenase: E4T21_10010, E4T21_11070.
* D-Glucose 1-phosphate <=> UDP-glucose. UTP + D-Glucose 1-phosphate <=> Diphosphate + UDP-glucose (R00289, EC 2.7.7.9). Catalysed by UTP--glucose-1-phosphate uridylyltransferase: galU (E4T21_10015).
* N-Acetyl-alpha-D-glucosamine 1-phosphate => UDP-N-acetyl-alpha-D-glucosamine. UTP + N-Acetyl-alpha-D-glucosamine 1-phosphate <=> Diphosphate + UDP-N-acetyl-alpha-D-glucosamine (R00416, EC 2.7.7.23). Catalysed by bifunctional UDP-N-acetylglucosamine pyrophosphorylase / glucosamine-1-phosphate N-acetyltransferase: glmU (E4T21_20595).

Other genes on the map:
* galE (E4T21_11900): UDP-glucose 4-epimerase GalE [K01784; EC 5.1.3.2]
* glf (E4T21_11915): UDP-galactopyranose mutase [K01854; EC 5.4.99.9]
* E4T21_11855: NAD-dependent epimerase [K08679; EC 5.1.3.6]

Modules complete in this genome:
* CMP-KDO biosynthesis, ribulose-5P => CMP-KDO (M00063)
* dTDP-L-Rha biosynthesis, Glc-1P => dTDP-L-Rha (M00793)
